Cell wall organisation > cutin and suberin > cuticular lipid formation
Davidia involucrata, MapMan bin assignment (PLAZA 5.0)

Identifier: 21.9.1
Parent bin: Cell wall organisation > cutin and suberin
Child terms with annotated genes: Cell wall organisation > cutin and suberin > cuticular lipid formation > fatty acyl omega-hydroxylase (CYP86A) (5); Cell wall organisation > cutin and suberin > cuticular lipid formation > fatty acyl in-chain hydroxylase (1); Cell wall organisation > cutin and suberin > cuticular lipid formation > omega-hydroxy fatty acyl dehydrogenase (2); Cell wall organisation > cutin and suberin > cuticular lipid formation > monoacylglyceryl ester monomer biosynthesis (3); Cell wall organisation > cutin and suberin > cuticular lipid formation > acyl-reduction pathway (8); Cell wall organisation > cutin and suberin > cuticular lipid formation > alkane-forming pathway (19)

Cell wall organisation > cutin and suberin > cuticular lipid formation > fatty acyl omega-hydroxylase (CYP86A) (5):
Dinv14461, Dinv25277, Dinv28621, Dinv38929, Dinv37628

Cell wall organisation > cutin and suberin > cuticular lipid formation > fatty acyl in-chain hydroxylase (1):
Dinv30652

Cell wall organisation > cutin and suberin > cuticular lipid formation > omega-hydroxy fatty acyl dehydrogenase (2):
Dinv30378, Dinv37913

Cell wall organisation > cutin and suberin > cuticular lipid formation > monoacylglyceryl ester monomer biosynthesis (3):
- Dinv14538
- Dinv37067
- Dinv37070

Cell wall organisation > cutin and suberin > cuticular lipid formation > acyl-reduction pathway (8):
Dinv29289, Dinv29453, Dinv29455, Dinv29456, Dinv29459, Dinv32587, Dinv32588, Dinv42570

Cell wall organisation > cutin and suberin > cuticular lipid formation > alkane-forming pathway (19):
- Dinv12693
- Dinv14565
- Dinv43312
- Dinv34050
- Dinv44003
- Dinv43577
- Dinv34241
- Dinv44982
- Dinv43578
- Dinv35367
- Dinv29586
- Dinv04647
- Dinv42789
- Dinv18589
- Dinv20150
- Dinv02489
- Dinv41309
- Dinv29235
- Dinv19202
